EMBL GEMs Listeria monocytogenes EGD e: Cell Envelope Biosynthesis
Organism: Listeria monocytogenes EGD e
87 reactions and 30 genes.
The model file names no subsystems; reactions are grouped by the subsystem or pathway that their identifiers have in BiGG, VMH, KEGG or MetaCyc, so a group may be only a fragment of its pathway.

1. 3-oxoacyl-[acyl-carrier-protein] reductase (n-C4:0), EC 1.1.1.100
   Acetoacetyl-ACP + H+ + Nicotinamide adenine dinucleotide phosphate - reduced <=> (3R)-3-Hydroxyacyl-[acyl-carrier protein] + Nicotinamide adenine dinucleotide phosphate  (cytosol)
   Genes: NP_463874.1 or NP_465332.1

2. 3-hydroxyacyl-[acyl-carrier-protein] dehydratase (n-C4:0), EC 4.2.1.58
   (3R)-3-Hydroxyacyl-[acyl-carrier protein] => But-2-enoyl-[acyl-carrier protein] + H2O  (cytosol)

3. Enoyl-[acyl-carrier-protein] reductase (NADH) (n-C4:0), EC 2.3.1.-
   But-2-enoyl-[acyl-carrier protein] + H+ + Nicotinamide adenine dinucleotide - reduced => Butyryl-ACP (n-C4:0ACP) + Nicotinamide adenine dinucleotide  (cytosol)
   Genes: NP_464341.1

4. 3-oxoacyl-[acyl-carrier-protein] synthase (n-C6:0), EC 2.3.1.86
   Butyryl-ACP (n-C4:0ACP) + H+ + Malonyl-[acyl-carrier protein] => 3-Oxohexanoyl-[acyl-carrier protein] + Acyl carrier protein + CO2  (cytosol)

5. 3-oxoacyl-[acyl-carrier-protein] reductase (n-C6:0), EC 2.3.1.86
   3-Oxohexanoyl-[acyl-carrier protein] + H+ + Nicotinamide adenine dinucleotide phosphate - reduced <=> (R)-3-Hydroxyhexanoyl-[acyl-carrier protein] + Nicotinamide adenine dinucleotide phosphate  (cytosol)
   Genes: NP_463874.1 or NP_465332.1

6. 3-hydroxyacyl-[acyl-carrier-protein] dehydratase (n-C6:0), EC 4.2.1.59
   (R)-3-Hydroxyhexanoyl-[acyl-carrier protein] => H2O + Trans-Hex-2-enoyl-[acyl-carrier protein]  (cytosol)

7. Enoyl-[acyl-carrier-protein] reductase (NADH) (n-C6:0), EC 2.3.1.-
   H+ + Nicotinamide adenine dinucleotide - reduced + Trans-Hex-2-enoyl-[acyl-carrier protein] => Hexanoyl-ACP (n-C6:0ACP) + Nicotinamide adenine dinucleotide  (cytosol)
   Genes: NP_464341.1

8. 3-oxoacyl-[acyl-carrier-protein] synthase (n-C8:0), EC 2.3.1.86
   H+ + Hexanoyl-ACP (n-C6:0ACP) + Malonyl-[acyl-carrier protein] => 3-Oxooctanoyl-[acyl-carrier protein] + Acyl carrier protein + CO2  (cytosol)

9. 3-oxoacyl-[acyl-carrier-protein] reductase (n-C8:0), EC 2.3.1.86
   3-Oxooctanoyl-[acyl-carrier protein] + H+ + Nicotinamide adenine dinucleotide phosphate - reduced <=> (R)-3-Hydroxyoctanoyl-[acyl-carrier protein] + Nicotinamide adenine dinucleotide phosphate  (cytosol)
   Genes: NP_463874.1 or NP_465332.1

10. 3-hydroxyacyl-[acyl-carrier-protein] dehydratase (n-C8:0), EC 4.2.1.59
   (R)-3-Hydroxyoctanoyl-[acyl-carrier protein] => H2O + Trans-Oct-2-enoyl-[acyl-carrier protein]  (cytosol)

11. Enoyl-[acyl-carrier-protein] reductase (NADH) (n-C8:0), EC 2.3.1.-
   H+ + Nicotinamide adenine dinucleotide - reduced + Trans-Oct-2-enoyl-[acyl-carrier protein] => Nicotinamide adenine dinucleotide + Octanoyl-ACP (n-C8:0ACP)  (cytosol)
   Genes: NP_464341.1

12. 3-oxoacyl-[acyl-carrier-protein] synthase (n-C10:0), EC 2.3.1.86
   H+ + Malonyl-[acyl-carrier protein] + Octanoyl-ACP (n-C8:0ACP) => 3-Oxodecanoyl-[acyl-carrier protein] + Acyl carrier protein + CO2  (cytosol)

13. 3-oxoacyl-[acyl-carrier-protein] reductase (n-C10:0), EC 2.3.1.86
   3-Oxodecanoyl-[acyl-carrier protein] + H+ + Nicotinamide adenine dinucleotide phosphate - reduced <=> (R)-3-Hydroxydecanoyl-[acyl-carrier protein] + Nicotinamide adenine dinucleotide phosphate  (cytosol)
   Genes: NP_463874.1 or NP_465332.1

14. 3-hydroxyacyl-[acyl-carrier-protein] dehydratase (n-C10:0), EC 4.2.1.59
   (R)-3-Hydroxydecanoyl-[acyl-carrier protein] => H2O + Trans-Dec-2-enoyl-[acyl-carrier protein]  (cytosol)

15. Enoyl-[acyl-carrier-protein] reductase (NADH) (n-C10:0), EC 2.3.1.-
   H+ + Nicotinamide adenine dinucleotide - reduced + Trans-Dec-2-enoyl-[acyl-carrier protein] => Decanoyl-ACP (n-C10:0ACP) + Nicotinamide adenine dinucleotide  (cytosol)
   Genes: NP_464341.1

16. 3-oxoacyl-[acyl-carrier-protein] synthase (n-C12:0), EC 2.3.1.86
   Decanoyl-ACP (n-C10:0ACP) + H+ + Malonyl-[acyl-carrier protein] => 3-Oxododecanoyl-[acyl-carrier protein] + Acyl carrier protein + CO2  (cytosol)

17. 3-oxoacyl-[acyl-carrier-protein] reductase (n-C12:0), EC 2.3.1.86
   3-Oxododecanoyl-[acyl-carrier protein] + H+ + Nicotinamide adenine dinucleotide phosphate - reduced <=> (R)-3-Hydroxydodecanoyl-[acyl-carrier protein] + Nicotinamide adenine dinucleotide phosphate  (cytosol)
   Genes: NP_463874.1 or NP_465332.1

18. 3-hydroxyacyl-[acyl-carrier-protein] dehydratase (n-C12:0), EC 4.2.1.59
   (R)-3-Hydroxydodecanoyl-[acyl-carrier protein] => H2O + Trans-Dodec-2-enoyl-[acyl-carrier protein]  (cytosol)

19. Enoyl-[acyl-carrier-protein] reductase (NADH) (n-C12:0), EC 2.3.1.-
   H+ + Nicotinamide adenine dinucleotide - reduced + Trans-Dodec-2-enoyl-[acyl-carrier protein] => Dodecanoyl-ACP (n-C12:0ACP) + Nicotinamide adenine dinucleotide  (cytosol)
   Genes: NP_464341.1

20. 3-oxoacyl-[acyl-carrier-protein] synthase (n-C14:0), EC 2.3.1.86
   Dodecanoyl-ACP (n-C12:0ACP) + H+ + Malonyl-[acyl-carrier protein] => 3-Oxotetradecanoyl-[acyl-carrier protein] + Acyl carrier protein + CO2  (cytosol)

21. 3-oxoacyl-[acyl-carrier-protein] reductase (n-C14:0), EC 2.3.1.86
   3-Oxotetradecanoyl-[acyl-carrier protein] + H+ + Nicotinamide adenine dinucleotide phosphate - reduced <=> (R)-3-Hydroxytetradecanoyl-[acyl-carrier protein] + Nicotinamide adenine dinucleotide phosphate  (cytosol)
   Genes: NP_463874.1 or NP_465332.1

22. 3-hydroxyacyl-[acyl-carrier-protein] dehydratase (n-C14:0), EC 4.2.1.59
   (R)-3-Hydroxytetradecanoyl-[acyl-carrier protein] => H2O + Trans-Tetradec-2-enoyl-[acyl-carrier protein]  (cytosol)

23. Enoyl-[acyl-carrier-protein] reductase (NADH) (n-C14:0), EC 2.3.1.-
   H+ + Nicotinamide adenine dinucleotide - reduced + Trans-Tetradec-2-enoyl-[acyl-carrier protein] => Myristoyl-ACP (n-C14:0ACP) + Nicotinamide adenine dinucleotide  (cytosol)
   Genes: NP_464341.1

24. 3-oxoacyl-[acyl-carrier-protein] synthase (n-C16:0), EC 2.3.1.86
   H+ + Malonyl-[acyl-carrier protein] + Myristoyl-ACP (n-C14:0ACP) => 3-Oxohexadecanoyl-[acyl-carrier protein] + Acyl carrier protein + CO2  (cytosol)

25. 3-oxoacyl-[acyl-carrier-protein] reductase (n-C16:0), EC 2.3.1.86
   3-Oxohexadecanoyl-[acyl-carrier protein] + H+ + Nicotinamide adenine dinucleotide phosphate - reduced <=> R-3-hydroxypalmitoyl-[acyl-carrier protein] + Nicotinamide adenine dinucleotide phosphate  (cytosol)
   Genes: NP_463874.1 or NP_465332.1

26. 3-hydroxyacyl-[acyl-carrier-protein] dehydratase (n-C16:0), EC 4.2.1.59
   R-3-hydroxypalmitoyl-[acyl-carrier protein] => H2O + Trans-Hexadec-2-enoyl-[acyl-carrier protein]  (cytosol)

27. Enoyl-[acyl-carrier-protein] reductase (NADH) (n-C16:0), EC 1.3.1.9
   H+ + Nicotinamide adenine dinucleotide - reduced + Trans-Hexadec-2-enoyl-[acyl-carrier protein] => Nicotinamide adenine dinucleotide + Palmitoyl-ACP (n-C16:0ACP)  (cytosol)
   Genes: NP_464341.1

28. 3-oxoacyl-[acyl-carrier-protein] synthase (n-C18:0), EC 2.3.1.41
   H+ + Malonyl-[acyl-carrier protein] + Palmitoyl-ACP (n-C16:0ACP) => 3-Oxooctadecanoyl-[acyl-carrier protein] + Acyl carrier protein + CO2  (cytosol)

29. 3-oxoacyl-[acyl-carrier-protein] reductase (n-C18:0), EC 1.1.1.100
   3-Oxooctadecanoyl-[acyl-carrier protein] + H+ + Nicotinamide adenine dinucleotide phosphate - reduced <=> (R)-3-Hydroxyoctadecanoyl-[acyl-carrier protein] + Nicotinamide adenine dinucleotide phosphate  (cytosol)
   Genes: NP_463874.1 or NP_465332.1

30. 3-hydroxyacyl-[acyl-carrier-protein] dehydratase (n-C18:0), EC 4.2.1.61
   (R)-3-Hydroxyoctadecanoyl-[acyl-carrier protein] => H2O + Trans-octadec-2-enoyl-[acyl-carrier protein]  (cytosol)

31. Enoyl-[acyl-carrier-protein] reductase (NADH) (n-C18:0), EC 1.3.1.9
   H+ + Nicotinamide adenine dinucleotide - reduced + Trans-octadec-2-enoyl-[acyl-carrier protein] => Nicotinamide adenine dinucleotide + Octadecanoyl-ACP (n-C18:0ACP)  (cytosol)
   Genes: NP_464341.1

32. Acyl-[acyl-carrier-protein] synthetase (n-C14:0), EC 6.2.1.20
   Acyl carrier protein + ATP + Tetradecanoate (n-C14:0) => AMP + Myristoyl-ACP (n-C14:0ACP) + Diphosphate  (cytosol)

33. Acyl-[acyl-carrier-protein] synthetase  (n-C16:0), EC 6.2.1.20
   Acyl carrier protein + ATP + Hexadecanoate (n-C16:0) => AMP + Palmitoyl-ACP (n-C16:0ACP) + Diphosphate  (cytosol)

34. Acyl-[acyl-carrier-protein] synthetase  (n-C18:0), EC 6.2.1.20
   Acyl carrier protein + ATP + Octadecanoate (n-C18:0) => AMP + Octadecanoyl-ACP (n-C18:0ACP) + Diphosphate  (cytosol)

35. Acyl-[acyl-carrier-protein] synthetase  (n-C12:0), EC 6.2.1.
   Acyl carrier protein + ATP + Dodecanoate (n-C12:0) => AMP + Dodecanoyl-ACP (n-C12:0ACP) + Diphosphate  (cytosol)

36. 3-oxoacyl-[acyl-carrier-protein] synthase (n-C16:1), EC 2.3.1.41
   H+ + Malonyl-[acyl-carrier protein] + Cis-tetradec-7-enoyl-[acyl-carrier protein] (n-C14:1) => 3-oxo-cis-palm-9-eoyl-[acyl-carrier protein] + Acyl carrier protein + CO2  (cytosol)

37. 3-oxoacyl-[acyl-carrier-protein] reductase (n-C16:1), EC 1.1.1.100
   3-oxo-cis-palm-9-eoyl-[acyl-carrier protein] + H+ + Nicotinamide adenine dinucleotide phosphate - reduced => (R)-3-hydroxy-cis-palm-9-eoyl-[acyl-carrier protein] + Nicotinamide adenine dinucleotide phosphate  (cytosol)
   Genes: NP_463874.1 or NP_465332.1

38. 3-hydroxyacyl-[acyl-carrier-protein] dehydratase (n-C16:1), EC 4.2.1.61
   (R)-3-hydroxy-cis-palm-9-eoyl-[acyl-carrier protein] => H2O + Trans-3-cis-9-palmitoleoyl-[acyl-carrier protein]  (cytosol)

39. Enoyl-[acyl-carrier-protein] reductase (NADH) (n-C16:1), EC 1.3.1.9
   H+ + Nicotinamide adenine dinucleotide - reduced + Trans-3-cis-9-palmitoleoyl-[acyl-carrier protein] => Cis-hexadec-9-enoyl-[acyl-carrier protein] (n-C16:1) + Nicotinamide adenine dinucleotide  (cytosol)
   Genes: NP_464341.1

40. 3-oxoacyl-[acyl-carrier-protein] synthase (n-C18:1), EC 2.3.1.179
   H+ + Cis-hexadec-9-enoyl-[acyl-carrier protein] (n-C16:1) + Malonyl-[acyl-carrier protein] => 3-oxo-cis-vacc-11-enoyl-[acyl-carrier protein] + Acyl carrier protein + CO2  (cytosol)

41. 3-oxoacyl-[acyl-carrier-protein] reductase (n-C18:1), EC 1.1.1.100
   3-oxo-cis-vacc-11-enoyl-[acyl-carrier protein] + H+ + Nicotinamide adenine dinucleotide phosphate - reduced => (R)-3-hydroxy-cis-vacc-11-enoyl-[acyl-carrier protein] + Nicotinamide adenine dinucleotide phosphate  (cytosol)
   Genes: NP_463874.1 or NP_465332.1

42. 3-hydroxyacyl-[acyl-carrier-protein] dehydratase (n-C18:1), EC 4.2.1.61
   (R)-3-hydroxy-cis-vacc-11-enoyl-[acyl-carrier protein] => H2O + Trans-3-cis-11-vacceoyl-[acyl-carrier protein]  (cytosol)

43. Enoyl-[acyl-carrier-protein] reductase (NADH) (n-C18:1), EC 1.3.1.9
   H+ + Nicotinamide adenine dinucleotide - reduced + Trans-3-cis-11-vacceoyl-[acyl-carrier protein] => Nicotinamide adenine dinucleotide + Cis-octadec-11-enoyl-[acyl-carrier protein] (n-C18:1)  (cytosol)
   Genes: NP_464341.1

44. D-alanine-D-alanine ligase (reversible), EC 6.3.2.4
   2 D-Alanine + ATP <=> ADP + D-Alanyl-D-alanine + H+ + Phosphate  (cytosol)
   Genes: NP_464381.1

45. UDP-N-acetylmuramoyl-L-alanyl-D-glutamyl-meso-2,6-diaminopimeloyl-D-alanyl-D-alanine synthetase, EC 6.3.2.10
   D-Alanyl-D-alanine + ATP + UDP-N-acetylmuramoyl-L-alanyl-D-gamma-glutamyl-meso-2,6-diaminopimelate => ADP + H+ + Phosphate + UDP-N-acetylmuramoyl-L-alanyl-D-glutamyl-meso-2,6-diaminopimeloyl-D-alanyl-D-alanine  (cytosol)
   Genes: NP_464382.1

46. Phospho-N-acetylmuramoyl-pentapeptide-transferase (meso-2,6-diaminopimelate), EC 2.7.8.13
   Undecaprenyl phosphate + UDP-N-acetylmuramoyl-L-alanyl-D-glutamyl-meso-2,6-diaminopimeloyl-D-alanyl-D-alanine => Undecaprenyl-diphospho-N-acetylmuramoyl-L-alanyl-D-glutamyl-meso-2,6-diaminopimeloyl-D-alanyl-D-alanine + UMP  (cytosol)
   Genes: NP_465561.1

47. UDP-N-acetylglucosamine-N-acetylmuramyl-(pentapeptide)pyrophosphoryl-undecaprenol N-acetylglucosamine transferase, EC 2.4.1.227
   UDP-N-acetyl-D-glucosamine + Undecaprenyl-diphospho-N-acetylmuramoyl-L-alanyl-D-glutamyl-meso-2,6-diaminopimeloyl-D-alanyl-D-alanine => H+ + Undecaprenyl-diphospho-N-acetylmuramoyl-(N-acetylglucosamine)-L-ala-D-glu-meso-2,6-diaminopimeloyl-D-ala-D-ala + UDP  (cytosol)
   Genes: NP_465559.1

48. Ethanolamine ammonia-lyase, EC 4.3.1.7
   Ethanolamine => Acetaldehyde + Ammonium  (cytosol)
   Genes: NP_464700.1 and NP_464701.1

49. Fatty-acid-CoA thioesterase (hexadecanoate), EC 3.1.2.22
   H2O + Palmitoyl-CoA (n-C16:0CoA) => Coenzyme A + H+ + Hexadecanoate (n-C16:0)  (cytosol)
   Genes: NP_465470.1

50. Fatty-acid-CoA ligase (tetradecanoate transport via vectoral Co-A coupling)
   ATP [cytosol] + Coenzyme A [cytosol] + H+ [periplasm] + Tetradecanoate (n-C14:0) [periplasm] => AMP [cytosol] + H+ [cytosol] + Diphosphate [cytosol] + Tetradecanoyl-CoA (n-C14:0CoA) [cytosol]

51. Fatty-acid-CoA thioesterase (tetradecanoate), EC 3.1.2.2
   H2O + Tetradecanoyl-CoA (n-C14:0CoA) => Coenzyme A + H+ + Tetradecanoate (n-C14:0)  (cytosol)
   Genes: NP_465470.1

52. Fatty-acid-CoA ligase (hexadecenoate transport via vectoral Co-A coupling)
   ATP [cytosol] + Coenzyme A [cytosol] + H+ [periplasm] + Hexadecenoate (n-C16:1) [periplasm] => AMP [cytosol] + H+ [cytosol] + Hexadecenoyl-CoA (n-C16:1CoA) [cytosol] + Diphosphate [cytosol]

53. Fatty-acid-CoA thioesterase (hexadecenoate)
   H2O + Hexadecenoyl-CoA (n-C16:1CoA) => Coenzyme A + H+ + Hexadecenoate (n-C16:1)  (cytosol)
   Genes: NP_465470.1

54. Fatty-acid-CoA ligase (octadecenoate transport via vectoral Co-A coupling)
   ATP [cytosol] + Coenzyme A [cytosol] + H+ [periplasm] + Octadecenoate (n-C18:1) [periplasm] => AMP [cytosol] + H+ [cytosol] + Octadecenoyl-CoA (n-C18:1CoA) [cytosol] + Diphosphate [cytosol]

55. Glucosamine-1-phosphate N-acetyltransferase, EC 2.3.1.157
   Acetyl-CoA + D-Glucosamine 1-phosphate => N-Acetyl-D-glucosamine 1-phosphate + Coenzyme A + H+  (cytosol)
   Genes: NP_463729.1

56. UDP-N-acetylglucosamine diphosphorylase, EC 2.7.7.23
   N-Acetyl-D-glucosamine 1-phosphate + H+ + UTP => Diphosphate + UDP-N-acetyl-D-glucosamine  (cytosol)
   Genes: NP_463729.1

57. UDP-N-acetylglucosamine 1-carboxyvinyltransferase, EC 2.5.1.7
   Phosphoenolpyruvate + UDP-N-acetyl-D-glucosamine => Phosphate + UDP-N-acetyl-3-O-(1-carboxyvinyl)-D-glucosamine  (cytosol)
   Genes: NP_466049.1 or NP_466075.1

58. UDP-N-acetylenolpyruvoylglucosamine reductase, EC 1.3.1.98
   H+ + Nicotinamide adenine dinucleotide phosphate - reduced + UDP-N-acetyl-3-O-(1-carboxyvinyl)-D-glucosamine => Nicotinamide adenine dinucleotide phosphate + UDP-N-acetylmuramate  (cytosol)
   Genes: NP_464945.1

59. UDP-N-acetylmuramoyl-L-alanine synthetase, EC 6.3.2.8
   L-Alanine + ATP + UDP-N-acetylmuramate => ADP + H+ + Phosphate + UDP-N-acetylmuramoyl-L-alanine  (cytosol)
   Genes: NP_465130.1

60. UDP-N-acetylmuramoyl-L-alanyl-D-glutamate synthetase, EC 6.3.2.9
   ATP + D-Glutamate + UDP-N-acetylmuramoyl-L-alanine => ADP + H+ + Phosphate + UDP-N-acetylmuramoyl-L-alanyl-D-glutamate  (cytosol)
   Genes: NP_465560.1

61. UDP-N-acetylmuramoyl-L-alanyl-D-glutamyl-meso-2,6-diaminopimelate synthetase, EC 6.3.2.13
   Meso-2,6-Diaminoheptanedioate + ATP + UDP-N-acetylmuramoyl-L-alanyl-D-glutamate => ADP + H+ + Phosphate + UDP-N-acetylmuramoyl-L-alanyl-D-gamma-glutamyl-meso-2,6-diaminopimelate  (cytosol)
   Genes: NP_465562.1

62. Alpha-D-glucose cytidylyltransferase, EC 2.7.7.33
   CTP + D-Glucose 1-phosphate + H+ <=> Diphosphate + CDP-glucose  (cytosol)

63. CDP glucose 4 6 dehydratase, EC 4.2.1.45
   CDP-glucose => H2O + CDP-4-dehydro-6-deoxy-D-glucose  (cytosol)

64. CDP 4 dehydro 6 deoxyglucose reductase
   H+ + Nicotinamide adenine dinucleotide - reduced + CDP-4-dehydro-6-deoxy-D-glucose => H2O + Nicotinamide adenine dinucleotide + CDP-4-dehydro-3-6-dideoxy-D-glucose  (cytosol)

65. CDP abequose synthase
   H+ + Nicotinamide adenine dinucleotide - reduced + CDP-4-dehydro-3-6-dideoxy-D-glucose => Nicotinamide adenine dinucleotide + CDP-abequose  (cytosol)

66. Glucose-1-phosphate thymidylyltransferase, EC 2.7.7.24
   DTTP + D-Glucose 1-phosphate + H+ => DTDPglucose + Diphosphate  (cytosol)
   Genes: NP_464606.1

67. DTDPglucose 4,6-dehydratase, EC 4.2.1.46
   DTDPglucose => DTDP-4-dehydro-6-deoxy-D-glucose + H2O  (cytosol)
   Genes: NP_464608.1

68. DTDP-4-dehydrorhamnose 3,5-epimerase, EC 5.1.3.13
   DTDP-4-dehydro-6-deoxy-D-glucose => DTDP-4-dehydro-6-deoxy-L-mannose  (cytosol)
   Genes: NP_464607.1

69. DTDP-4-dehydrorhamnose reductase, EC 1.1.1.133
   DTDP-4-dehydro-6-deoxy-L-mannose + H+ + Nicotinamide adenine dinucleotide phosphate - reduced => DTDP-L-rhamnose + Nicotinamide adenine dinucleotide phosphate  (cytosol)
   Genes: NP_464609.1

70. UTP-glucose-1-phosphate uridylyltransferase (irreversible), EC 2.7.7.9
   D-Glucose 1-phosphate + H+ + UTP => Diphosphate + UDPglucose  (cytosol)
   Genes: NP_464603.1

71. Glutamine-fructose-6-phosphate transaminase, EC 2.6.1.16
   D-Fructose 6-phosphate + L-Glutamine => D-Glucosamine 6-phosphate + L-Glutamate  (cytosol)
   Genes: NP_463568.1 or NP_464254.1 or NP_465523.1

72. Phosphoglucosamine mutase, EC 5.4.2.10
   D-Glucosamine 1-phosphate <=> D-Glucosamine 6-phosphate  (cytosol)
   Genes: NP_465642.1

73. Glutamate racemase, EC 5.1.1.3
   D-Glutamate <=> L-Glutamate  (cytosol)
   Genes: NP_464762.1

74. Mannose-1-phosphate guanylyltransferase (GDP), EC 2.7.7.22
   GDP + H+ + D-Mannose 1-phosphate => GDP-D-mannose + Phosphate  (cytosol)

75. Murein D,D-carboxypeptidase (murein5p3p) (periplasm), EC 3.4.16.4
   H2O + Two linked disacharide pentapeptide and tripeptide murein units (uncrosslinked, middle of chain) => D-Alanine + Two linked disacharide tetrapeptide and tripeptide murein units (uncrosslinked, middle of chain)  (extracellular space)
   Genes: NP_466276.1

76. Myo-inositol 1-phosphatase, EC 3.1.3.25
   H2O + 1D-myo-Inositol 1-phosphate => Myo-Inositol + Phosphate  (cytosol)
   Genes: NP_464591.1

77. Murein polymerizing transglycosylase
   2 Undecaprenyl-diphospho-N-acetylmuramoyl-(N-acetylglucosamine)-L-ala-D-glu-meso-2,6-diaminopimeloyl-D-ala-D-ala => 2 H+ + Two linked disacharide pentapeptide murein units (uncrosslinked, middle of chain) + 2 Undecaprenyl diphosphate  (extracellular space)
   Genes: NP_465753.1

78. Murein crosslinking transpeptidase 1A:(A2pm->D-ala) (periplasm)
   Two linked disacharide pentapeptide murein units (uncrosslinked, middle of chain) => D-Alanine + Two disacharide linked murein units, pentapeptide crosslinked tetrapeptide (A2pm->D-ala) (middle of chain)  (extracellular space)
   Genes: NP_465753.1

79. Murein D,D-carboxypeptidase (murein5px4p) (periplasm), EC 3.4.16.4
   H2O + Two disacharide linked murein units, pentapeptide crosslinked tetrapeptide (A2pm->D-ala) (middle of chain) => D-Alanine + Two disacharide linked murein units, tetrapeptide corsslinked tetrapeptide (A2pm->D-ala) (middle of chain)  (extracellular space)
   Genes: NP_466276.1

80. Murein crosslinking transpeptidase 1B:(A2pm->A2pm) (periplasm)
   Two linked disacharide pentapeptide murein units (uncrosslinked, middle of chain) => D-Alanyl-D-alanine + Two disacharide linked murein units, pentapeptide corsslinked tripeptide (A2pm->A2pm) (middle of chain)  (extracellular space)
   Genes: NP_465753.1

81. Murein D,D-carboxypeptidase (murein5p5p) (periplasm), EC 3.4.16.4
   H2O + Two linked disacharide pentapeptide murein units (uncrosslinked, middle of chain) => D-Alanine + Two linked disacharide pentapeptide and tetrapeptide murein units (uncrosslinked, middle of chain)  (extracellular space)
   Genes: NP_466276.1

82. Murein D,D-carboxypeptidase (murein5p4p) (periplasm), EC 3.4.16.4
   H2O + Two linked disacharide pentapeptide and tetrapeptide murein units (uncrosslinked, middle of chain) => D-Alanine + Two linked disacharide tetrapeptide murein units (uncrosslinked, middle of chain)  (extracellular space)
   Genes: NP_466276.1

83. Murein polymerizing transglycosylase 2 (three linked units)
   Two linked disacharide pentapeptide murein units (uncrosslinked, middle of chain) + Undecaprenyl-diphospho-N-acetylmuramoyl-(N-acetylglucosamine)-L-ala-D-glu-meso-2,6-diaminopimeloyl-D-ala-D-ala => H+ + Three linked disacharide pentapeptide murein units (uncrosslinked, middle of chain) + Undecaprenyl diphosphate  (extracellular space)
   Genes: NP_465753.1

84. Murein crosslinking transpeptidase 1A:(A2pm->D-ala) (periplasm)
   Three linked disacharide pentapeptide murein units (uncrosslinked, middle of chain) => 2 D-Alanine + Three disacharide linked murein units (pentapeptide crosslinked tetrapeptide (A2pm->D-ala) tetrapeptide corsslinked tetrapeptide (A2pm->D-ala)) (middle of chain)  (extracellular space)
   Genes: NP_465753.1

85. Murein D,D-carboxypeptidase (murein5px4px4p) (periplasm), EC 3.4.16.4
   H2O + Three disacharide linked murein units (pentapeptide crosslinked tetrapeptide (A2pm->D-ala) tetrapeptide corsslinked tetrapeptide (A2pm->D-ala)) (middle of chain) => D-Alanine + Three disacharide linked murein units (tetrapeptide crosslinked tetrapeptide (A2pm->D-ala) & tetrapeptide corsslinked tetrapeptide (A2pm->D-ala)) (middle of chain)  (extracellular space)
   Genes: NP_466276.1

86. O-antigen Acetyl-Transferase
   Acetyl-CoA + Undecaprenyl diphosphate galactose-rhamnose-mannose-abequose => Coenzyme A + Undecaprenyl diphosphate galactose-rhamnose-mannose-abequose-acetyl  (cytosol)

87. Undecaprenyl-diphosphatase
   H2O + Undecaprenyl diphosphate => H+ + Phosphate + Undecaprenyl phosphate  (cytosol)